EMBL GEMs Mycobacterium noviomagense DSM 45145: Oxidative Phosphorylation
Organism: Mycobacterium noviomagense DSM 45145
20 reactions and 35 genes.
The model file names no subsystems; reactions are grouped by the subsystem or pathway that their identifiers have in BiGG, VMH, KEGG or MetaCyc, so a group may be only a fragment of its pathway.

- 2 H+ [cytosol] + 0.5 O2 [cytosol] + Ubiquinol-8 [cytosol] => H2O [cytosol] + Ubiquinone-8 [cytosol] + 2 H+ [extracellular space]. Cytochrome oxidase bd (ubiquinol-8: 2 protons), encoded by WP_083087522.1 and WP_083087523.1 and WP_083087524.1 and WP_083087586.1.
- 4 H+ [cytosol] + 0.5 O2 [cytosol] + Ubiquinol-8 [cytosol] => H2O [cytosol] + Ubiquinone-8 [cytosol] + 4 H+ [periplasm]. Cytochrome oxidase bo3 (ubiquinol-8: 4 protons) (periplasm), no gene assigned.
- Formate [cytosol] + 3 H+ [cytosol] + Ubiquinone-8 [cytosol] => CO2 [cytosol] + Ubiquinol-8 [cytosol] + 2 H+ [extracellular space]. Formate dehydrogenase (quinone-8: 2 protons) (EC 1.2.2.1), encoded by WP_083087053.1.
- Ubiquinone-8 [cytosol] + D-Glucose [periplasm] + H2O [periplasm] => Ubiquinol-8 [cytosol] + D-Gluconate [periplasm] + H+ [periplasm]. Glucose dehydrogenase (ubiquinone-8 as acceptor) (periplasm), encoded by WP_083088867.1.
- L-Lactate + Ubiquinone-8 => Pyruvate + Ubiquinol-8 in the cytosol. L-Lactate dehydrogenase (ubiquinone) (EC 1.1.2.3), encoded by WP_083087278.1 or WP_083088587.1.
- H2O + Pyruvate + Ubiquinone-8 => Acetate + CO2 + Ubiquinol-8 in the cytosol. Pyruvate oxidase, encoded by WP_083086676.1.
- H+ + NADH + Ubiquinone-8 => NAD+ + Ubiquinol-8 in the cytosol. NADH dehydrogenase (ubiquinone-8 ), encoded by WP_083089736.1.
- 2-Demethylmenaquinone 8 + H+ + NADH => 2-Demethylmenaquinol 8 + NAD+ in the cytosol. NADH dehydrogenase (demethylmenaquinone-8 & 0 protons), encoded by WP_083089736.1.
- H+ + NADPH + Ubiquinone-8 => NADP+ + Ubiquinol-8 in the cytosol. NADPH Quinone Reductase (Ubiquinone-8), encoded by WP_083086062.1.
- NAD+ + NADPH => NADH + NADP+ in the cytosol. NAD transhydrogenase (EC 1.6.1.3), encoded by WP_083086802.1 and WP_083086805.1 and WP_083086818.1.
- 2 H+ [cytosol] + Nitrate [cytosol] + Ubiquinol-8 [cytosol] => H2O [cytosol] + Nitrite [cytosol] + Ubiquinone-8 [cytosol] + 2 H+ [extracellular space]. Nitrate reductase (Ubiquinol-8), encoded by WP_083084805.1 and WP_083084808.1 and WP_083084811.1 and WP_083084813.1.
- 5 H+ + 3 NADH + Nitrite => 2 H2O + 3 NAD+ + Ammonium in the cytosol. Nitrite Reductase (NADH) (EC 1.7.1.4), encoded by WP_083084621.1 and WP_083088788.1 and WP_083088789.1.
- H+ + NADPH + Ubiquinone => NADP+ + Ubiquinol in the cytosol. QRr, encoded by WP_083088506.1.
- H+ + NADPH + Oxidized thioredoxin => NADP+ + Reduced thioredoxin in the cytosol. Thioredoxin reductase (NADPH) (EC 1.8.1.9), encoded by WP_083085229.1 or WP_083085940.1 or WP_083087807.1 or WP_083088060.1.
- 2 H+ [cytosol] + 2 Ferricytochrome c [cytosol] + Ubiquinol [cytosol] => 2 H+ [extracellular space] + 2 Ferrocytochrome c C42H53FeN8O6S2 [cytosol] + Ubiquinone [cytosol]. CYO1a, encoded by WP_083089312.1 and WP_083089313.1 and WP_083089314.1.
- 0.5 O2 + 2 Ferrocytochrome c C42H53FeN8O6S2 => H2O + 2 Ferricytochrome c in the cytosol. CYO1b, encoded by WP_083085891.1 and WP_083088395.1 and WP_083089311.1 and WP_083090107.1.
- L-Lactate + Menaquinone 8 => Menaquinol 8 + Pyruvate in the cytosol. L-Lactate dehydrogenase (menaquinone) (EC 1.1.2.3), encoded by WP_083087278.1 or WP_083088587.1.
- 2 H+ [cytosol] + Menaquinol 8 [cytosol] + Nitrate [cytosol] => H2O [cytosol] + Menaquinone 8 [cytosol] + Nitrite [cytosol] + 2 H+ [extracellular space]. Nitrate reductase (Menaquinol-8), encoded by WP_083084805.1 and WP_083084808.1 and WP_083084811.1 and WP_083084813.1.
- H+ + Menaquinone 8 + NADH => Menaquinol 8 + NAD+ in the cytosol. NADH dehydrogenase (menaquinone-8 & 0 protons), encoded by WP_083089736.1.
- H+ + Menaquinone 8 + NADPH => Menaquinol 8 + NADP+ in the cytosol. NADPH Quinone Reductase (Menaquinone-8), encoded by WP_083086168.1 and WP_083089720.1.